One subsystem of EMBL GEMs Prevotella ihumii Marseille P3385, a genome-scale metabolic model of Prevotella ihumii Marseille P3385: 12 reactions and 9 genes.
The model file names no subsystems; reactions are grouped by the subsystem or pathway that their identifiers have in BiGG, VMH, KEGG or MetaCyc, so a group may be only a fragment of its pathway.

1. L-alanyl-gamma-L-glutamate peptidase, EC 3.4.13.18
   L-alanine-L-glutamate + H2O → L-Alanine + L-Glutamate  (cytosol)
   Genes: WP_077195224.1 or WP_077196502.1

2. Murein D,D-endopeptidase (murein5px4p) (periplasm)
   H2O + Two disacharide linked murein units, pentapeptide crosslinked tetrapeptide (A2pm->D-ala) (middle of chain) → Two linked disacharide pentapeptide and tetrapeptide murein units (uncrosslinked, middle of chain)  (periplasm)
   Genes: WP_077195253.1

3. Murein D,D-endopeptidase (murein4px4px4p) (periplasm)
   H2O + Three disacharide linked murein units (tetrapeptide crosslinked tetrapeptide (A2pm->D-ala) & tetrapeptide corsslinked tetrapeptide (A2pm->D-ala)) (middle of chain) → Three disacharide linked murein units (tetrapeptide crosslinked tetrapeptide (A2pm->D-ala), one uncrosslinked tetrapaptide) (middle of chain)  (periplasm)
   Genes: WP_077195253.1

4. Murein lytic transglycosylase (murein4px4p4p) (periplasm)
   Three disacharide linked murein units (tetrapeptide crosslinked tetrapeptide (A2pm->D-ala), one uncrosslinked tetrapaptide) (middle of chain) → N-Acetyl-D-glucosamine(anhydrous)N-Acetylmuramyl-tetrapeptide + Two disacharide linked murein units, tetrapeptide corsslinked tetrapeptide (A2pm->D-ala) (middle of chain)  (periplasm)

5. N-Acetyl-D-glucosamine(anhydrous)N-Acetylmuramyl-tetrapeptide amidase (periplasm)
   N-Acetyl-D-glucosamine(anhydrous)N-Acetylmuramyl-tetrapeptide + H2O → L-alanine-D-glutamate-meso-2,6-diaminoheptanedioate-D-alanine + N-Acetyl-D-glucosamine(anhydrous)N-Acetylmuramic acid  (periplasm)
   Genes: WP_077197392.1

6. Murein D,D-endopeptidase (murein4px4p) (periplasm)
   H2O + Two disacharide linked murein units, tetrapeptide corsslinked tetrapeptide (A2pm->D-ala) (middle of chain) → Two linked disacharide tetrapeptide murein units (uncrosslinked, middle of chain)  (periplasm)
   Genes: WP_077195253.1

7. Murein lytic transglycosylase (murein4p4p) (periplasm)
   Two linked disacharide tetrapeptide murein units (uncrosslinked, middle of chain) → 2 N-Acetyl-D-glucosamine(anhydrous)N-Acetylmuramyl-tetrapeptide  (periplasm)

8. Murein L,D-endopeptidase (murein3px3p) (periplasm)
   H2O + Two disacharide linked murein units, tripeptide crosslinked tripeptide (A2pm->A2pm) (middle of chain) → Two linked disacharide tripeptide murein units (uncrosslinked, middle of chain)  (periplasm)
   Genes: WP_077195373.1 or WP_077195578.1 or WP_077195597.1 or WP_077196187.1 or WP_077197374.1

9. Murein lytic transglycosylase (murein3p3p) (periplasm)
   Two linked disacharide tripeptide murein units (uncrosslinked, middle of chain) → 2 N-Acetyl-D-glucosamine(anhydrous)N-Acetylmuramyl-tripeptide  (periplasm)

10. N-Acetyl-D-glucosamine(anhydrous)N-Acetylmuramyl-tripeptide amidase (periplasm)
   N-Acetyl-D-glucosamine(anhydrous)N-Acetylmuramyl-tripeptide + H2O → L-alanine-D-glutamate-meso-2,6-diaminoheptanedioate + N-Acetyl-D-glucosamine(anhydrous)N-Acetylmuramic acid  (periplasm)
   Genes: WP_077197392.1

11. Tripeptide (LalaDgluMdap) transport via ABC system (periplasm)
   ATP [cytosol] + H2O [cytosol] + L-alanine-D-glutamate-meso-2,6-diaminoheptanedioate [periplasm] → L-alanine-D-glutamate-meso-2,6-diaminoheptanedioate [cytosol] + ADP [cytosol] + H+ [cytosol] + Phosphate [cytosol]

12. UDP-N-acetylmuramate:L-alanyl-gamma-D-glutamyl-meso-diaminopimelate ligase
   L-alanine-D-glutamate-meso-2,6-diaminoheptanedioate + ATP + UDP-N-acetylmuramate → ADP + H+ + Phosphate + UDP-N-acetylmuramoyl-L-alanyl-D-gamma-glutamyl-meso-2,6-diaminopimelate  (cytosol)

Genes: WP_077197392.1, WP_077195224.1, WP_077196502.1, WP_077195253.1, WP_077195373.1, WP_077195578.1, WP_077195597.1, WP_077196187.1, WP_077197374.1

Subsystem: Murein Recycling